Carbohydrate-active enzymes of one genome, by CAZy family (locus or protein name [GenBank protein]).
Glycoside Hydrolases (GH) in 41 proteins; GlycosylTransferases (GT) in 81 proteins; Polysaccharide Lyases (PL) in 4 proteins; Carbohydrate Esterases (CE) in 5 proteins; Carbohydrate-Binding Modules (CBM) in 12 proteins

GH2
  WN985_22935 [WZW58295.1]
GH3
  WN985_29015 [WZW56583.1]
  WN985_05695 (NagZ) [WZW55161.1]
  WN985_13345 [WZW53350.1]
  WN985_23020 [WZW58305.1]
GH8
  WN985_07255 (BcsZ) [WZW55457.1]
GH15
  WN985_12915 [WZW53266.1]
GH18+CBM5+CBM5
  WN985_08770 [WZW52507.1]
GH20
  WN985_15440 [WZW53756.1]
GH23
  WN985_06085 [WZW55232.1]
  WN985_16505 [WZW53961.1]
  WN985_04700 [WZW54974.1]
  WN985_17290 [WZW57219.1]
GH23+CBM50+CBM50
  WN985_06600 [WZW55332.1]
GH28
  WN985_36295 [WZW59096.1]
  WN985_30710 [WZW56860.1]
GH31
  WN985_23235 [WZW58346.1]
GH32
  WN985_22590 [WZW58227.1]
GH37
  WN985_18970 (TreA) [WZW57534.1]
GH39
  WN985_21555 [WZW58032.1]
GH42
  WN985_30555 [WZW56829.1]
GH68
  WN985_22585 [WZW58226.1]
GH73
  WN985_16415 (FlgJ) [WZW53943.1]
GH79
  WN985_21220 (fragment) [WZW57967.1]
GH87
  WN985_22960 [WZW58299.1]
  WN985_18720 [WZW57488.1]
GH92
  WN985_28155 [WZW56421.1]
  WN985_36070 [WZW59062.1]
  WN985_28160 [WZW56422.1]
GH102
  WN985_02370 [WZW54538.1]
GH103
  WN985_05270 (MltB) [WZW55079.1]
GH108
  WN985_10270 [WZW52789.1]
GH163
  WN985_35030 [WZW59477.1]
GH176
  WN985_18570 [WZW57462.1]
GH195
  WN985_06815 [WZW55371.1]
GHnc
  WN985_13190 [WZW53319.1]
  WN985_00330 (fragment) [WZW55689.1]
  WN985_07130 [WZW55432.1]
  WN985_19075 [WZW57555.1]
  WN985_10190 (MltG) [WZW52773.1]
GT1
  WN985_17550 [WZW57268.1]
  WN985_09555 [WZW52651.1]
  WN985_25660 [WZW58680.1]
GT2
  WN985_12845 [WZW53252.1]
  WN985_07280 (BcsA) [WZW55462.1]
  WN985_30895 [WZW56896.1]
  WN985_23525 (PgaC) [WZW58400.1]
  WN985_15115 [WZW53697.1]
  WN985_35045 [WZW58879.1]
  WN985_03675 [WZW54789.1]
  WN985_35035 [WZW58877.1]
  WN985_17560 [WZW57270.1]
  WN985_29250 [WZW56614.1]
  WN985_24020 [WZW58495.1]
  WN985_06895 [WZW55387.1]
  WN985_33245 [WZW59225.1]
  WN985_24030 (fragment) [WZW58497.1]
  WN985_10020 [WZW52741.1]
  WN985_25105 [WZW55841.1]
  WN985_04310 [WZW54906.1]
  WN985_29270 [WZW56618.1]
  WN985_12840 [WZW53251.1]
  WN985_00110 [WZW54120.1]
GT4
  WN985_03665 [WZW54787.1]
  WN985_04305 [WZW54905.1]
  WN985_05815 [WZW55181.1]
  WN985_25085 [WZW55837.1]
  WN985_22945 [WZW58652.1]
  WN985_28810 [WZW56545.1]
  WN985_04265 [WZW54897.1]
  WN985_35025 [WZW58876.1]
  WN985_35040 [WZW58878.1]
  WN985_22895 [WZW58287.1]
  WN985_33205 (fragment) [WZW59218.1]
  WN985_00910 [WZW54267.1]
  WN985_34835 [WZW58841.1]
  WN985_28020 [WZW56395.1]
  WN985_04260 [WZW54896.1]
  WN985_25090 [WZW55838.1]
  WN985_12500 [WZW53192.1]
  WN985_23000 [WZW58655.1]
  WN985_10150 [WZW52766.1]
  WN985_04270 [WZW54898.1]
GT4+GT4
  WN985_24320 [WZW58552.1]
GT4+GT4+GT2
  WN985_03635 [WZW54781.1]
GT4+GT9+GT4
  WN985_04245 [WZW54893.1]
GT9
  WN985_04890 (WaaC) [WZW55011.1]
  WN985_12860 [WZW53255.1]
  WN985_14480 (WaaF) [WZW53572.1]
  WN985_12855 [WZW53254.1]
  WN985_04325 (WaaC) [WZW55716.1]
GT19
  WN985_11035 (LpxB) [WZW52928.1]
GT20
  WN985_05805 (OtsA) [WZW55179.1]
  WN985_21610 (OtsA) [WZW58041.1]
  WN985_13240 (OtsA) [WZW53329.1]
GT21
  WN985_32540 (HpnI) [WZW57202.1]
  WN985_05870 (HpnI) [WZW55192.1]
GT28
  WN985_02500 (MurG) [WZW54559.1]
  WN985_17510 [WZW57260.1]
GT30
  WN985_04335 (WaaA) [WZW54910.1]
GT41
  WN985_00845 [WZW54255.1]
  WN985_00850 [WZW54256.1]
  WN985_00855 [WZW54257.1]
GT51
  WN985_10745 [WZW52875.1]
  WN985_02765 (MtgA) [WZW54611.1]
  WN985_22155 [WZW58143.1]
  WN985_31460 [WZW57003.1]
  WN985_20725 (PbpC) [WZW57873.1]
  WN985_01640 [WZW54398.1]
  WN985_32175 [WZW57133.1]
  WN985_17335 (PbpC) [WZW57228.1]
GT83
  WN985_10005 [WZW52738.1]
GT104
  WN985_05710 (EarP) [WZW55164.1]
GT119
  WN985_16905 (RodA) [WZW54041.1]
  WN985_02495 (FtsW) [WZW54558.1]
GT121
  WN985_12850 [WZW53253.1]
GTnc
  WN985_25100 [WZW55840.1]
  WN985_03750 [WZW54800.1]
GTnc+GTnc
  WN985_00810 [WZW54248.1]
PL5
  WN985_32735 [WZW59137.1]
PL22
  WN985_19435 [WZW57621.1]
PL42
  WN985_03630 [WZW54780.1]
  WN985_03640 [WZW54782.1]
CE4
  WN985_10840 (PuuE) [WZW52893.1]
CE4+GH153
  WN985_23520 (PgaB) [WZW58399.1]
CE9
  WN985_15460 (NagA) [WZW53759.1]
CE11
  WN985_02535 (LpxC) [WZW54566.1]
  WN985_03695 [WZW54791.1]
CBM32
  WN985_17590 [WZW57275.1]
CBM50
  WN985_01975 [WZW54460.1]
  WN985_24645 [WZW58611.1]
  WN985_20490 [WZW57826.1]
  WN985_20820 [WZW57892.1]
  WN985_09825 [WZW52704.1]
  WN985_10125 (LysM) [WZW52761.1]
  WN985_07535 [WZW55510.1]
  WN985_06750 [WZW55360.1]
CBMnc
  WN985_09480 [WZW52637.1]

Name of this entry: Burkholderia pyrrocinia BX1.